# Amino acid metabolism > degradation > branched-chain amino acid > branched-chain alpha-keto acid dehydrogenase complex > lipoamide acyltransferase component E2

Organism: Cardamine hirsuta
Source: MapMan bin assignment (PLAZA 5.0)

Genes assigned to this bin (1):
- CARHR081460

Identifier: 4.2.7.2.2
Parent bin: Amino acid metabolism > degradation > branched-chain amino acid > branched-chain alpha-keto acid dehydrogenase complex
